Xylan Metabolism in Gracilibacillus kekensis CGMCC 1 10681
Subsystem of EMBL GEMs Gracilibacillus kekensis CGMCC 1 10681, a genome-scale metabolic model of Gracilibacillus kekensis CGMCC 1 10681. It holds 6 reactions and 4 genes.
The model file names no subsystems; reactions are grouped by the subsystem or pathway that their identifiers have in BiGG, VMH, KEGG or MetaCyc, so a group may be only a fragment of its pathway.

- H2O + Xylan (4 backbone units, 1 glcur side chain) <=> D-Glucuronate + Xylotetraose in the cytosol. Alpha-glucuronidase, de-branching xylan, encoded by WP_073201271.1.
- 3 H2O + Xylotetraose <=> 4 D-Xylose in the cytosol. Exo-xylosidase, encoded by WP_073199097.1 or WP_073199271.1.
- 2 H2O + Xylotriose <=> 3 D-Xylose in the cytosol. Exo-xylosidase, encoded by WP_073199097.1 or WP_073199271.1.
- H2O + Xylobiose <=> 2 D-Xylose in the cytosol. Exo-xylosidase, encoded by WP_073199097.1 or WP_073199271.1.
- H2O + Xylan (12 backbone units, 3 glcur side chain) => Xylan (4 backbone units, 1 glcur side chain) + Xylan (8 backbone units, 2 glcur side chain) in the extracellular space. Xylanase (endo-acting) (extracellular), encoded by WP_073200097.1.
- H2O + Xylan (8 backbone units, 2 glcur side chain) => 2 Xylan (4 backbone units, 1 glcur side chain) in the extracellular space. Xylanase (endo-acting) (extracellular), encoded by WP_073200097.1.

Genes: WP_073201271.1, WP_073200097.1, WP_073199097.1, WP_073199271.1